# Aminoacyl-tRNA biosynthesis - Ectopseudomonas composti ODT-54
KEGG pathway ecop00970
Organism: Ectopseudomonas composti ODT-54
Projected from a reference pathway through KEGG orthologs, so not all of it need apply to this organism.
Only part of this genome's gene assignments is listed here.
Class: Genetic Information Processing > Translation

Reactions:
  L-Tyrosine => L-Tyrosyl-tRNA(Tyr). ATP + L-Tyrosine + tRNA(Tyr) <=> AMP + Diphosphate + L-Tyrosyl-tRNA(Tyr) (R02918, EC 6.1.1.1). Catalysed by tyrosyl-tRNA synthetase: tyrS (L0Y47_22515).
  L-Asparaginyl-tRNA(Asn) => L-Aspartyl-tRNA(Asn). L-Asparaginyl-tRNA(Asn) + L-Glutamate + Orthophosphate + ADP <=> L-Aspartyl-tRNA(Asn) + L-Glutamine + ATP + H2O (R04212, EC 6.3.5.6). Catalysed by aspartyl-tRNA(Asn)/glutamyl-tRNA(Gln) amidotransferase subunit B: gatB (L0Y47_04775).
  Glutaminyl-tRNA => L-Glutamyl-tRNA(Gln). Glutaminyl-tRNA + L-Glutamate + Orthophosphate + ADP <=> L-Glutamyl-tRNA(Gln) + L-Glutamine + ATP + H2O (R03905, EC 6.3.5.7). Catalysed by aspartyl-tRNA(Asn)/glutamyl-tRNA(Gln) amidotransferase subunit B: gatB.
  Glycine => Glycyl-tRNA(Gly). ATP + Glycine + tRNA(Gly) <=> AMP + Diphosphate + Glycyl-tRNA(Gly) (R03654, EC 6.1.1.14). Catalysed by glycyl-tRNA synthetase alpha chain: glyQ (L0Y47_00215).
  L-Lysine => L-Lysyl-tRNA. ATP + L-Lysine + tRNA(Lys) <=> AMP + Diphosphate + L-Lysyl-tRNA (R03658, EC 6.1.1.6). Catalysed by lysyl-tRNA synthetase, class II: lysS (L0Y47_18640).
  L-Methionyl-tRNA + 10-Formyltetrahydrofolate <=> Tetrahydrofolate + N-Formylmethionyl-tRNA (R03940, EC 2.1.2.9). Catalysed by methionyl-tRNA formyltransferase: fmt (L0Y47_00340).
  L-Serine => L-Seryl-tRNA(Ser). ATP + L-Serine + tRNA(Ser) <=> AMP + Diphosphate + L-Seryl-tRNA(Ser) (R03662, EC 6.1.1.11). Catalysed by seryl-tRNA synthetase: serS (L0Y47_12020).
  L-Glutamate => L-Glutamyl-tRNA(Glu). tRNA(Glu) + L-Glutamate + ATP <=> L-Glutamyl-tRNA(Glu) + Diphosphate + AMP (R05578, EC 6.1.1.17). Catalysed by glutamyl-tRNA synthetase: gltX (L0Y47_10225).
  L-Serine => L-Seryl-tRNA(Sec). ATP + L-Serine + tRNA(Sec) <=> AMP + Diphosphate + L-Seryl-tRNA(Sec) (R08218, EC 6.1.1.11). Catalysed by seryl-tRNA synthetase: serS.
